L-proline biosynthesis in Rhizoclosmatium globosum

Class: Amino-acid biosynthesis. Proteins placed by automatic annotation (unreviewed entries).

Sub-pathway: L-glutamate 5-semialdehyde from L-glutamate
Step 2 of 2: glutamate-5-semialdehyde dehydrogenase (EC 1.2.1.41). Genes: BCR33DRAFT_711887 (A0A1Y2D0G8)
  L-glutamate 5-semialdehyde + phosphate + NADP(+) = L-glutamyl 5-phosphate + NADPH + H(+) [RHEA:19541]

Sub-pathway: L-glutamate 5-semialdehyde from L-ornithine
Step 1 of 1: ornithine aminotransferase (EC 2.6.1.13). Genes: BCR33DRAFT_718287 (A0A1Y2C6D2)
  a 2-oxocarboxylate + L-ornithine = L-glutamate 5-semialdehyde + an L-alpha-amino acid [RHEA:13877]

Sub-pathway: L-proline from L-glutamate 5-semialdehyde
Step 1 of 1: pyrroline-5-carboxylate reductase (EC 1.5.1.2). Genes: BCR33DRAFT_697146 (A0A1Y2CF07)
  L-proline + NADP(+) = (S)-1-pyrroline-5-carboxylate + NADPH + 2 H(+) [RHEA:14109]
